Cysteine Metabolism in Microtetraspora malaysiensis NBRC 100735
Subsystem of EMBL GEMs Microtetraspora malaysiensis NBRC 100735, a genome-scale metabolic model of Microtetraspora malaysiensis NBRC 100735. It holds 8 reactions and 18 genes.
The model file names no subsystems; reactions are grouped by the subsystem or pathway that their identifiers have in BiGG, VMH, KEGG or MetaCyc, so a group may be only a fragment of its pathway.

1. Alanyl aminopeptidase (cys-gly), EC 3.4.13.18
   Cys-Gly + H2O → L-Cysteine + Glycine  (cytosol)
   Genes: WP_067135261.1 or WP_067141057.1 or WP_067142161.1 or WP_067144137.1

2. Cysteine Desulfhydrase, EC 4.4.1.8
   L-Cysteine + H2O → Hydrogen sulfide + Ammonium + Pyruvate  (cytosol)
   Genes: WP_067128864.1

3. Cysteine synthase, EC 2.5.1.65
   O-Acetyl-L-serine + Hydrogen sulfide → Acetate + L-Cysteine + H+  (cytosol)
   Genes: WP_067124906.1 or WP_067125351.1 or WP_067144253.1

4. Sulfate adenyltransferase, EC 2.7.7.4
   ATP + GTP + H2O + Sulfate → Adenosine 5'-phosphosulfate + GDP + Phosphate + Diphosphate  (cytosol)
   Genes: WP_067130071.1 or (WP_067135324.1 and WP_067135326.1)

5. Adenylyl-sulfate kinase, EC 2.7.1.25
   Adenosine 5'-phosphosulfate + ATP → ADP + H+ + 3'-Phosphoadenylyl sulfate  (cytosol)
   Genes: WP_067142140.1 or WP_084259073.1 or (WP_067135324.1 and WP_067135326.1)

6. Phosphoadenylyl-sulfate reductase (thioredoxin), EC 1.8.4.8
   3'-Phosphoadenylyl sulfate + Reduced thioredoxin → 2 H+ + Adenosine 3',5'-bisphosphate + Sulfite + Oxidized thioredoxin  (cytosol)
   Genes: WP_067131351.1 or WP_067132231.1 or WP_067138515.1

7. 3',5'-bisphosphate nucleotidase, EC 3.1.3.7
   H2O + Adenosine 3',5'-bisphosphate → AMP + Phosphate  (cytosol)
   Genes: WP_067135322.1

8. Serine O-acetyltransferase, EC 2.3.1.30
   Acetyl-CoA + L-Serine ⇌ O-Acetyl-L-serine + Coenzyme A  (cytosol)
   Genes: WP_067141903.1